Pentose and glucuronate interconversions - Pseudomonas alkylphenolica
KEGG pathway palk00040
Organism: Pseudomonas alkylphenolica (Prokaryotes > Bacteria > other Gammaproteobacteria > Pseudomonas)
Derived from the reference map by orthology, which does not show that the pathway is active here.
Class: Metabolism > Carbohydrate metabolism

[Reactions]
  D-Glucose 1-phosphate => UDP-glucose. UTP + D-Glucose 1-phosphate <=> Diphosphate + UDP-glucose (R00289, EC 2.7.7.9). Catalysed by UTP--glucose-1-phosphate uridylyltransferase: PSAKL28_32240.
  2,5-Dioxopentanoate => 2-Oxoglutarate. 2,5-Dioxopentanoate + NADP+ + H2O <=> 2-Oxoglutarate + NADPH + H+ (R00264, EC 1.2.1.26). Catalysed by 2,5-dioxopentanoate dehydrogenase: PSAKL28_28740.
  D-Ribulose 5-phosphate <=> D-Xylulose 5-phosphate (R01529, EC 5.1.3.1). Catalysed by ribulose-phosphate 3-epimerase: PSAKL28_04540, PSAKL28_23180.
  D-Ribulose 1-phosphate <=> Glycerone phosphate + Glycolaldehyde (R12696, EC 4.1.2.17). Catalysed by L-fuculose-phosphate aldolase: PSAKL28_21780.
